Amino sugar and nucleotide sugar metabolism - Pedobacter mucosus
KEGG pathway pmuo00520
Organism: Pedobacter mucosus (Prokaryotes > Bacteria > Bacteroidota > Pedobacter)
The steps and any description are KEGG's general ones. This genome's genes are matched to them by orthology.
Class: Metabolism > Carbohydrate metabolism

GDP-D-Rha4N biosynthesis, Fru-6P => GDP-D-Rha4N (module M01006, complete in this genome):
1) D-Fructose 6-phosphate <=> D-Mannose 6-phosphate. D-Mannose 6-phosphate <=> D-Fructose 6-phosphate (R00772, EC 5.3.1.8). Catalysed by mannose-6-phosphate isomerase: LOK61_13005.
2) D-Mannose 6-phosphate <=> D-Mannose 1-phosphate (R01818, EC 5.4.2.8). Catalysed by phosphomannomutase: glmM (LOK61_03285).
3) D-Mannose 1-phosphate <=> GDP-mannose. GTP + D-Mannose 1-phosphate <=> Diphosphate + GDP-mannose (R00885, EC 2.7.7.13). Catalysed by mannose-1-phosphate guanylyltransferase: LOK61_07650, LOK61_15920.
4) GDP-mannose => GDP-4-dehydro-6-deoxy-D-mannose. GDP-mannose <=> GDP-4-dehydro-6-deoxy-D-mannose + H2O (R00888, EC 4.2.1.47). Catalysed by GDPmannose 4,6-dehydratase: gmd (LOK61_10690), gmd (LOK61_15970).
5) GDP-4-dehydro-6-deoxy-D-mannose => GDP-4-amino-4,6-dideoxy-alpha-D-mannose. GDP-4-amino-4,6-dideoxy-alpha-D-mannose + 2-Oxoglutarate <=> GDP-4-dehydro-6-deoxy-D-mannose + L-Glutamate (R10460, EC 2.6.1.102). Catalysed by perosamine synthetase: LOK61_10495, LOK61_16380.

UDP-Galf biosynthesis, UDP-Glc => UDP-Galf (module M01004, complete in this genome):
1) UDP-glucose <=> UDP-alpha-D-galactose (R00291, EC 5.1.3.2). Catalysed by UDP-glucose 4-epimerase: galE (LOK61_20695).
2) UDP-alpha-D-galactose <=> UDP-alpha-D-galactofuranose (R00505, EC 5.4.99.9). Catalysed by UDP-galactopyranose mutase: glf (LOK61_16055), glf (LOK61_19160).

UDP-MurNAc biosynthesis, Fru-6P => UDP-MurNAc (module M00995, partly present):
1) D-Fructose 6-phosphate => D-Glucosamine 6-phosphate. L-Glutamine + D-Fructose 6-phosphate <=> L-Glutamate + D-Glucosamine 6-phosphate (R00768, EC 2.6.1.16). Catalysed by glutamine---fructose-6-phosphate transaminase (isomerizing): glmS (LOK61_18770).
2) D-Glucosamine 6-phosphate <=> alpha-D-Glucosamine 1-phosphate. Reaction R02060. No gene is listed for this step.
3) alpha-D-Glucosamine 1-phosphate => N-Acetyl-alpha-D-glucosamine 1-phosphate. Reaction R05332. No gene is listed for this step.
4) N-Acetyl-alpha-D-glucosamine 1-phosphate => UDP-N-acetyl-alpha-D-glucosamine. Reaction R00416. No gene is listed for this step.
5) UDP-N-acetyl-alpha-D-glucosamine => UDP-N-acetyl-3-(1-carboxyvinyl)-D-glucosamine. Phosphoenolpyruvate + UDP-N-acetyl-alpha-D-glucosamine <=> UDP-N-acetyl-3-(1-carboxyvinyl)-D-glucosamine + Orthophosphate (R00660, EC 2.5.1.7). Catalysed by UDP-N-acetylglucosamine 1-carboxyvinyltransferase: murA (LOK61_10025).
6) UDP-N-acetyl-3-(1-carboxyvinyl)-D-glucosamine => UDP-N-acetylmuramate. UDP-N-acetylmuramate + NAD+ <=> UDP-N-acetyl-3-(1-carboxyvinyl)-D-glucosamine + NADH + H+ (R03191, EC 1.3.1.98). Catalysed by UDP-N-acetylmuramate dehydrogenase: murB (LOK61_20165). Alternatively: UDP-N-acetylmuramate + NADP+ <=> UDP-N-acetyl-3-(1-carboxyvinyl)-D-glucosamine + NADPH + H+ (R03192, EC 1.3.1.98). Catalysed by UDP-N-acetylmuramate dehydrogenase: murB.

UDP-Glc biosynthesis, Glc => UDP-Glc (module M00549, partly present):
1) alpha-D-Glucose => alpha-D-Glucose 6-phosphate. Polyphosphate + alpha-D-Glucose <=> Polyphosphate + alpha-D-Glucose 6-phosphate (R02189, EC 2.7.1.63). Catalysed by polyphosphate glucokinase: LOK61_07115.
2) alpha-D-Glucose 6-phosphate <=> D-Glucose 1-phosphate. D-Glucose 1-phosphate <=> alpha-D-Glucose 6-phosphate (R00959, EC 5.4.2.2). Catalysed by phosphoglucomutase: LOK61_05820.
3) D-Glucose 1-phosphate <=> UDP-glucose. Reaction R00289. No gene is listed for this step.

Further reactions:
* 1,6-Anhydro-N-acetyl-beta-muramate => N-Acetylmuramic acid 6-phosphate. ATP + 1,6-Anhydro-N-acetyl-beta-muramate + H2O <=> ADP + N-Acetylmuramic acid 6-phosphate (R12755, EC 2.7.1.170). Catalysed by anhydro-N-acetylmuramic acid kinase: LOK61_17720.
* UDP-glucose => UDP-glucuronate. UDP-glucose + H2O + 2 NAD+ <=> UDP-glucuronate + 2 NADH + 2 H+ (R00286, EC 1.1.1.22). Catalysed by UDPglucose 6-dehydrogenase: LOK61_20685.
* alpha-D-Galactose => alpha-D-Galactose 1-phosphate. ATP + alpha-D-Galactose <=> ADP + alpha-D-Galactose 1-phosphate (R01092, EC 2.7.1.6). Catalysed by galactokinase: LOK61_06790.
* D-Glucosamine 6-phosphate => D-Fructose 6-phosphate. D-Glucosamine 6-phosphate + H2O <=> D-Fructose 6-phosphate + Ammonia (R00765, EC 3.5.99.6). Catalysed by glucosamine-6-phosphate deaminase: LOK61_10065, nagB (LOK61_17715).
* N-Acetyl-D-glucosamine 6-phosphate => D-Glucosamine 6-phosphate. N-Acetyl-D-glucosamine 6-phosphate + H2O <=> D-Glucosamine 6-phosphate + Acetate (R02059, EC 3.5.1.25). Catalysed by N-acetylglucosamine-6-phosphate deacetylase: nagA (LOK61_10070), nagA (LOK61_15670).
* Chitobiose => N-Acetyl-D-glucosamine. Chitobiose + H2O <=> 2 N-Acetyl-D-glucosamine (R00022, EC 3.2.1.52). Catalysed by beta-N-acetylhexosaminidase: LOK61_19185; hexosaminidase: LOK61_05225, LOK61_20390.
* N-Acetylmuramic acid 6-phosphate <=> N-Acetyl-D-glucosamine 6-phosphate. (R)-Lactate + N-Acetyl-D-glucosamine 6-phosphate <=> N-Acetylmuramic acid 6-phosphate + H2O (R08555, EC 4.2.1.126). Catalysed by N-acetylmuramic acid 6-phosphate etherase: murQ (LOK61_19695).
* alpha-D-Glucose 6-phosphate <=> beta-D-Fructose 6-phosphate (R02740, EC 5.3.1.9). Catalysed by glucose-6-phosphate isomerase: pgi (LOK61_15395).
* alpha-D-Glucose 6-phosphate <=> D-Fructose 6-phosphate (R13199, EC 5.3.1.9). Catalysed by glucose-6-phosphate isomerase: pgi.
* D-Glucose 1-phosphate <=> ADP-glucose. ATP + D-Glucose 1-phosphate <=> Diphosphate + ADP-glucose (R00948, EC 2.7.7.27). Catalysed by glucose-1-phosphate adenylyltransferase: LOK61_10615.
* D-Glucose 1-phosphate <=> CDP-glucose. CTP + D-Glucose 1-phosphate <=> Diphosphate + CDP-glucose (R00956, EC 2.7.7.33). Catalysed by glucose-1-phosphate cytidylyltransferase: rfbF (LOK61_10725).
* 1,4-beta-D-Xylan => D-Xylose. D-Xylose + 1,4-beta-D-Xylan <=> 1,4-beta-D-Xylan + H2O (R01433, EC 3.2.1.37). Catalysed by xylan 1,4-beta-xylosidase: LOK61_17705, LOK61_12360.
* UDP-L-arabinose <=> UDP-L-arabinofuranose (R09009, EC 5.4.99.9). Catalysed by UDP-galactopyranose mutase: glf.
* Arabinan => L-Arabinose. Arabinan + H2O <=> Arabinan + L-Arabinose (R01762, EC 3.2.1.55). Catalysed by alpha-L-arabinofuranosidase: LOK61_00130.
* GDP-L-fucose <=> GDP-4-dehydro-6-deoxy-D-mannose. GDP-L-fucose + NADP+ <=> GDP-4-dehydro-6-deoxy-D-mannose + NADPH + H+ (R05692, EC 1.1.1.271). Catalysed by GDP-L-fucose synthase: LOK61_10685, LOK61_15900, LOK61_18095.

Other genes on the map:
* LOK61_16125: nucleotide sugar dehydrogenase [K02474; EC 1.1.1.136, 1.1.1.-]
* LOK61_16105: polysaccharide biosynthesis protein [K15894; EC 4.2.1.115]

Compounds on the reference map, across all species:
UDP-glucose; D-Glucose; UDP-N-acetyl-alpha-D-glucosamine; UDP-alpha-D-galactose; D-Fructose 6-phosphate; D-Fructose; GDP-mannose; D-Glucose 1-phosphate; CMP-N-acetylneuraminate; N-Acetyl-D-glucosamine; D-Mannose; UDP-glucuronate; D-Xylose; UDP-D-xylose; D-Glucuronate; UDP-N-acetyl-D-galactosamine; D-Arabinose; L-Arabinose; alpha-D-Glucose; N-Acetylneuraminate; D-Mannose 6-phosphate; GDP-L-fucose; D-Glucosamine; D-Galacturonate; D-Glucosamine 6-phosphate; N-Acetyl-D-glucosamine 6-phosphate; GDP-glucose; alpha-D-Galactose 1-phosphate; Chitin; ADP-glucose; CDP-glucose; UDP-D-galacturonate; D-Mannose 1-phosphate; N-Acetyl-D-mannosamine; alpha-D-Glucose 6-phosphate; Pectin; Chitosan; UDP-L-arabinose; GDP-D-mannuronate; alpha-D-Galactose; Ferricytochrome b5; Ferrocytochrome b5; L-Fucose; UDP-N-acetylmuramate; N-Acetyl-D-galactosamine; UDP-N-acetyl-D-mannosamine; CDP-4-dehydro-6-deoxy-D-glucose; GDP-4-dehydro-6-deoxy-D-mannose; UDP-apiose; Chitobiose; CDP-abequose; UDP-L-rhamnose; GDP-L-galactose; 1,4-beta-D-Xylan; Arabinan; N-Acetylmuramate; GDP-6-deoxy-D-talose; L-Fucose 1-phosphate; GDP-6-deoxy-D-mannose; N-Glycoloyl-neuraminate; CDP-3,6-dideoxy-D-glucose; CDP-3,6-dideoxy-D-mannose; CMP-N-glycoloylneuraminate; UDP-alpha-D-galactofuranose; beta-L-Arabinose 1-phosphate; 1-Phospho-alpha-D-galacturonate; UDP-4-dehydro-6-deoxy-D-glucose; N-Acetyl-D-mannosamine 6-phosphate; CDP-4-dehydro-3,6-dideoxy-D-glucose; N-Acetyl-alpha-D-glucosamine 1-phosphate; UDP-N-acetyl-2-amino-2-deoxy-D-glucuronate; UDP-2-acetamido-4-dehydro-2,6-dideoxyglucose; UDP-2-acetamido-4-amino-2,4,6-trideoxy-alpha-D-glucose; UDP-N-acetyl-3-(1-carboxyvinyl)-D-glucosamine; D-Glucuronate 1-phosphate; D-Glucosaminide; alpha-D-Glucosamine 1-phosphate; UDP-N-acetyl-D-mannosaminouronate; N-Acetylneuraminate 9-phosphate; D-Galactosamine 6-phosphate; UDP-6-sulfoquinovose; UDP-N-acetyl-D-galactosaminuronic acid; GDP-L-gulose; UDP-L-Ara4N; UDP-L-Ara4FN; UDP-L-Ara4O; Undecaprenyl phosphate alpha-L-Ara4FN; Undecaprenyl phosphate alpha-L-Ara4N; alpha-D-Arabinopyranose 1-phosphate; N-Acetylmuramic acid 6-phosphate; GDP-D-arabinopyranose; CDP-4-dehydro-3,6-dideoxy-D-glucose epimer; CDP-ascarylose; UDP-4-keto-rhamnose; N-Acetyl-alpha-D-galactosamine 1-phosphate; UDP-L-arabinofuranose; UDP-2,3-diacetamido-2,3-dideoxy-alpha-D-glucuronate; UDP-2,3-diacetamido-2,3-dideoxy-alpha-D-mannuronate; 1,6-Anhydro-N-acetyl-beta-muramate; UDP-2-acetamido-2,6-dideoxy-beta-L-arabino-hexos-4-ulose; UDP-4-amino-4,6-dideoxy-N-acetyl-beta-L-altrosamine; UDP-2,4-bis(acetamido)-2,4,6-trideoxy-beta-L-altropyranose; 2,4-Bis(acetamido)-2,4,6-trideoxy-beta-L-altropyranose; Pseudaminic acid; CMP-pseudaminic acid; UDP-N,N'-diacetylbacillosamine; UDP-2-acetamido-3-amino-2,3-dideoxy-alpha-D-glucuronate; UDP-2-acetamido-2-deoxy-alpha-D-ribo-hex-3-uluronate; N,N'-Diacetyllegionaminate; CMP-N,N'-diacetyllegionaminate; 2,4-Diacetamido-2,4,6-trideoxy-D-mannopyranose; GDP-4-amino-4,6-dideoxy-alpha-D-mannose; GDP-4-acetamido-4,6-dideoxy-alpha-D-mannose; 3-Deoxy-D-glycero-D-galacto-non-2-ulopyranosonate; N-Acetylmuramic acid alpha-1-phosphate; 3-Deoxy-D-glycero-D-galacto-non-2-ulopyranosonate 9-phosphate; CMP-3-deoxy-D-glycero-D-galacto-non-2-ulopyranosonate; alpha-D-Galactosamine 1-phosphate

Modules complete in this genome:
* GDP-D-Rha4N biosynthesis, Fru-6P => GDP-D-Rha4N (M01006)
* UDP-Galf biosynthesis, UDP-Glc => UDP-Galf (M01004)
* GDP-Man biosynthesis, Fru-6P => GDP-Man (M01000)

Related pathways:
* Glycolysis / Gluconeogenesis; Pentose and glucuronate interconversions; Fructose and mannose metabolism; Galactose metabolism; Ascorbate and aldarate metabolism; Starch and sucrose metabolism; Polyketide sugar unit biosynthesis; Acarbose and validamycin biosynthesis; Lipopolysaccharide biosynthesis; Peptidoglycan biosynthesis
